Organism: Streptococcus acidominimus. Proteins placed by automatic annotation (unreviewed entries).

Member: purine-nucleoside phosphorylase (EC 2.4.2.1). Genes: BU200_04730 (A0A1Q8EDV5)
  a purine 2'-deoxy-D-ribonucleoside + phosphate = a purine nucleobase + 2-deoxy-alpha-D-ribose 1-phosphate [RHEA:36431]

Pathway: purine nucleoside salvage (purine metabolism) in Streptococcus acidominimus.
